urea cycle

Organism: Anacardium occidentale
Source: CashewCyc enzyme list, placed on PMN pathways by enzyme name (computationally predicted pathway/genome database)

Steps:
1. 2 ATP + hydrogen carbonate + ammonium => 2 ADP + phosphate + carbamoyl phosphate + 2 H+ (EC 6.3.4.16; RXN-13202)
   enzyme: ammonia-dependent carbamoyl-phosphate synthase, encoded by Anaoc.0017s0798, Anaoc.1560s0003, Anaoc.0001s1256, Anaoc.0001s1264, Anaoc.0005s1265, Anaoc.0005s1266
2. L-ornithine + carbamoyl phosphate <=> H+ + L-citrulline + phosphate (EC 2.1.3.3; ORNCARBAMTRANSFER-RXN)
   enzyme: ornithine carbamoyltransferase, encoded by Anaoc.0009s0340, Anaoc.0009s0343, Anaoc.0012s0853
   follows step 5
3. L-aspartate + L-citrulline + ATP => H+ + L-arginino-succinate + diphosphate + AMP (EC 6.3.4.5; ARGSUCCINSYN-RXN)
   enzyme: argininosuccinate synthase, encoded by Anaoc.0004s1669
4. L-arginino-succinate => L-arginine + fumarate (EC 4.3.2.1; ARGSUCCINLYA-RXN)
   enzyme: argininosuccinate lyase, encoded by Anaoc.0012s0537, Anaoc.0009s0698
5. H2O + L-arginine => urea + L-ornithine (EC 3.5.3.1; ARGINASE-RXN)
   enzyme: arginase, encoded by Anaoc.0006s1935, Anaoc.1138s0002

Genes (14): Anaoc.0017s0798, Anaoc.1560s0003, Anaoc.0001s1256, Anaoc.0001s1264, Anaoc.0005s1265, Anaoc.0005s1266, Anaoc.0009s0340, Anaoc.0009s0343, Anaoc.0012s0853, Anaoc.0004s1669, Anaoc.0012s0537, Anaoc.0009s0698, Anaoc.0006s1935, Anaoc.1138s0002

Identifier: PWY-4984
Synonyms: Krebs ornithine cycle; Krebs-Henseleit cycle
Pathway class: Nitrogen Compound Metabolism
Evidence in the reference record: computational

Summary (from the reference record of this pathway):
General background: L-arginine is an essential protein amino acid which is involved in a variety of vital cellular and developmental functions and is metabolized in several pathways, e.g. in the urea cycle (this pathway). Arginine contributes to the biosynthesis of polyamines (compare superpathway of polyamine biosynthesis), represents a storage and transport form of nitrogen and is a precursor for the formation of the signaling molecule nitric oxide (NO) (see citrulline-nitric oxide cycle) [PMID 13958361]. It has been shown that in plants arginine embodies the highest amount of free amino acid nitrogen which can reach up to 50% in developing seedlings [PMID 16666818]. In this cycle urea is formed from two amino groups stemming from arginine and ammonia. In comparison to ammonia urea is a rather nontoxic compound and may serve as storage compound for recyclable nitrogen. About the pathway: Most but not all enzymes involved in the urea cycle have been characterized in plants. While information about argininosuccinate synthase and carbamoyl phosphate synthase (ammonia) remains sparse the three residual enzymes, ornithine carbamoyltransferase, argininosuccinate lyase and arginase have been distinguished in Arabidopsis thaliana. The cDNA encoding for ornithine carbamoyltransferase (OTC) catalyzing the formation of citrulline has been identified from a T-DNA-tagged mutant [PMID 10561504] and the argininosuccinate lyase, the enzyme that reversibly converts argininosuccinate to arginine and fumarate has been partially purified from Arabidopsis [PMID 17651442]. The last step in the pathway the hydrolyzation of arginine to form ornithine under the liberation of urea is catalyzed by arginase. The enzymatic activity has bee confirmed by functional complementation of an arginase-deficient yeast mutant [PMID 7770544]. Arginase has been localized to mitochondria in soybean [PMID 10787060] which is also expected to be the case for other plants. Therefore arginine must enter the mitochondrion for further metabolization (e.g. arginase), and the resulting ornithine is exported from this organelle indicating the existence of amino acid transporters involved in the pathway. Recently mitochondrial transporters specific for arginine have been found and characterized in Arabidopsis supporting the current view of the pathway [PMID 16730327].
